Phosphatidylethanolamine biosynthesis in Neodrepanis coruscans

Class: Phospholipid metabolism. Proteins placed by automatic annotation (unreviewed entries).

Other members. Genes: Pisd (NEOCOR_R03148, A0A7L2RJV5), Pcyt2 (NEOCOR_R02483, A0A7L2S398)
